A KEGG organism pathway
Organism: Oxynema aestuarii (Prokaryotes > Bacteria > Cyanobacteriota > Oxynema)
Projected from a reference pathway through KEGG orthologs, so not all of it need apply to this organism.

Reactions
- L-Asparaginyl-tRNA(Asn) => L-Aspartyl-tRNA(Asn). L-Asparaginyl-tRNA(Asn) + L-Glutamate + Orthophosphate + ADP <=> L-Aspartyl-tRNA(Asn) + L-Glutamine + ATP + H2O (R04212, EC 6.3.5.6). Catalysed by aspartyl-tRNA(Asn)/glutamyl-tRNA(Gln) amidotransferase subunit A: gatA (HCG48_16960); aspartyl-tRNA(Asn)/glutamyl-tRNA(Gln) amidotransferase subunit B: gatB (HCG48_16210); aspartyl-tRNA(Asn)/glutamyl-tRNA(Gln) amidotransferase subunit C: gatC (HCG48_13800).
- Glutaminyl-tRNA => L-Glutamyl-tRNA(Gln). Glutaminyl-tRNA + L-Glutamate + Orthophosphate + ADP <=> L-Glutamyl-tRNA(Gln) + L-Glutamine + ATP + H2O (R03905, EC 6.3.5.7). Catalysed by aspartyl-tRNA(Asn)/glutamyl-tRNA(Gln) amidotransferase subunit A: gatA; aspartyl-tRNA(Asn)/glutamyl-tRNA(Gln) amidotransferase subunit B: gatB; aspartyl-tRNA(Asn)/glutamyl-tRNA(Gln) amidotransferase subunit C: gatC.
- L-Glutamate => L-Glutamyl-tRNA(Glu). tRNA(Glu) + L-Glutamate + ATP <=> L-Glutamyl-tRNA(Glu) + Diphosphate + AMP (R05578, EC 6.1.1.17). Catalysed by glutamyl-tRNA synthetase: HCG48_03650.

Other genes on the map
- HCG48_03630: tRNA-Ala [K14218]
- HCG48_05160: tRNA-Ala [K14218]
- HCG48_05855: tRNA-Ala [K14218]
- HCG48_11175: tRNA-Ala [K14218]
- HCG48_13060: tRNA-Ala [K14218]
- HCG48_16040: tRNA-Ala [K14218]
- HCG48_17230: tRNA-Ala [K14218]
- HCG48_22780: tRNA-Ala [K14218]
- HCG48_08230: tRNA-Arg [K14219]
- HCG48_08470: tRNA-Arg [K14219]
- HCG48_11170: tRNA-Arg [K14219]
- HCG48_16570: tRNA-Arg [K14219]
- HCG48_11190: tRNA-Asn [K14220]
- HCG48_13600: tRNA-Asn [K14220]
- HCG48_03655: tRNA-Asp [K14221]
- HCG48_11080: tRNA-Asp [K14221]
- HCG48_04415: tRNA-Cys [K14222]
- HCG48_11115: tRNA-Gln [K14223]
- HCG48_11120: tRNA-Gln [K14223]
- HCG48_13135: tRNA-Gln [K14223]
- HCG48_11085: tRNA-Glu [K14224]
- HCG48_11095: tRNA-Glu [K14224]
- HCG48_23480: tRNA-Glu [K14224]
- HCG48_23485: tRNA-Glu [K14224]
- HCG48_11160: tRNA-Gly [K14225]
- HCG48_11965: tRNA-Gly [K14225]
- HCG48_19680: tRNA-Gly [K14225]
- HCG48_20710: tRNA-Gly [K14225]
- HCG48_11180: tRNA-His [K14226]
- HCG48_15370: tRNA-His [K14226]
- HCG48_05165: tRNA-Ile [K14227]
- HCG48_05860: tRNA-Ile [K14227]
- HCG48_13055: tRNA-Ile [K14227]
- HCG48_16045: tRNA-Ile [K14227]
- HCG48_17225: tRNA-Ile [K14227]
- HCG48_05030: tRNA-Leu [K14228]
- HCG48_09815: tRNA-Leu [K14228]
- HCG48_09830: tRNA-Leu [K14228]
- HCG48_11130: tRNA-Leu [K14228]
- HCG48_11140: tRNA-Leu [K14228]
- HCG48_11145: tRNA-Leu [K14228]
- HCG48_13075: tRNA-Leu [K14228]
- HCG48_03000: tRNA-Lys [K14229]
- HCG48_11125: tRNA-Lys [K14229]
- HCG48_16935: tRNA-Lys [K14229]
- HCG48_07805: tRNA-Ile [K14230]
- HCG48_14380: tRNA-Met [K14230]
- HCG48_17275: tRNA-Met [K14230]
- HCG48_11110: tRNA-Phe [K14231]
- HCG48_14710: tRNA-Phe [K14231]
- HCG48_00660: tRNA-Pro [K14232]
- HCG48_08740: tRNA-Pro [K14232]
- HCG48_11135: tRNA-Pro [K14232]
- HCG48_20925: tRNA-Pro [K14232]
- HCG48_00955: tRNA-Ser [K14233]
- HCG48_10625: tRNA-Ser [K14233]
- HCG48_11105: tRNA-Ser [K14233]
- HCG48_16480: tRNA-Ser [K14233]
- HCG48_17200: tRNA-Ser [K14233]
- HCG48_02165: tRNA-Thr [K14234]
- HCG48_07695: tRNA-Thr [K14234]
- HCG48_08225: tRNA-Thr [K14234]
- HCG48_11090: tRNA-Trp [K14235]
- HCG48_18280: tRNA-Trp [K14235]
- HCG48_08220: tRNA-Tyr [K14236]
- HCG48_11100: tRNA-Tyr [K14236]
- HCG48_01335: tRNA-Val [K14237]
- HCG48_07950: tRNA-Val [K14237]
- HCG48_11165: tRNA-Val [K14237]
- HCG48_18085: tRNA-Val [K14237]

This pathway is Aminoacyl-tRNA biosynthesis - Oxynema aestuarii.
KEGG pathway oxy00970
Class: Genetic Information Processing > Translation
